Organism: Pelecanus crispus. Proteins placed by automatic annotation (unreviewed entries).

Sub-pathway: S-adenosylmethioninamine from S-adenosyl-L-methionine
Step 1 of 1: adenosylmethionine decarboxylase (EC 4.1.1.50). Genes: N334_07591 (A0A091T2C4)
  S-adenosyl-L-methionine + H(+) = S-adenosyl 3-(methylsulfanyl)propylamine + CO2 [RHEA:15981]

Pathway: S-adenosylmethioninamine biosynthesis (amine and polyamine biosynthesis) in Pelecanus crispus.
